Path2Models BMID000000141317: Riboflavin metabolism
Organism: Cenarchaeum symbiosum (strain A)
11 reactions and 8 genes.
The model assigns no subsystems; reactions are grouped by the KEGG pathway of their KEGG reaction, so a group may be only a fragment of its pathway. Arrows are two-way because the pipeline did not curate directions.

- H(+) + CDP + flavin mononucleotide <=> riboflavin + CTP(3-) in the intracellular. CTP:riboflavin 5'-phosphotransferase (EC 2.7.1.161), encoded by CENSYa_0128.
- H(+) + riboflavin + 5-amino-6-(D-ribitylamino)uracil <=> H(+) + 2 6,7-dimethyl-8-(1-D-ribityl)lumazine in the intracellular. 6,7-Dimethyl-8-(1-D-ribityl)lumazine:6,7-dimethyl-8-(1-D-ribityl)lumazine 2,3-butanediyltransferase (EC 2.5.1.9), encoded by CENSYa_1754.
- H(+) + 6,7-dimethyl-8-(1-D-ribityl)lumazine + 2 H2O + phosphate <=> H(+) + 1-deoxy-L-glycero-tetrulose 4-phosphate + 5-amino-6-(D-ribitylamino)uracil in the intracellular. 5-amino-6-(D-ribitylamino)uracil butanedionetransferase (EC 2.5.1.78, 2.5.1.9), encoded by CENSYa_1756.
- H(+) + 1-deoxy-L-glycero-tetrulose 4-phosphate + formate <=> D-ribulose 5-phosphate(2-) in the intracellular. D-ribulose 5-phosphate formate-lyase (L-3,4-dihydroxybutan-2-one 4-phosphate-forming) (EC 4.1.99.12), encoded by CENSYa_1755.
- H(+) + flavin mononucleotide + ADP <=> riboflavin + ATP in the intracellular. ATP:riboflavin 5'-phosphotransferase (EC 2.7.1.26), encoded by CENSYa_0128.
- H(+) + NADH(2-) + 2,5-diamino-4-hydroxy-6-(5-phosphonatoribosylamino)pyrimidine(3-) <=> 2,5-diamino-6-(1-D-ribitylamino)pyrimidin-4(3H)-one 5'-phosphate + NAD(+) in the intracellular. 2,5-diamino-6-(5-phospho-D-ribitylamino)pyrimidin-4(3H)-one:NAD+ 1'-oxidoreductase (EC 1.1.1.302), encoded by CENSYa_1759.
- H(+) + NADPH + 2,5-diamino-4-hydroxy-6-(5-phosphonatoribosylamino)pyrimidine(3-) <=> 2,5-diamino-6-(1-D-ribitylamino)pyrimidin-4(3H)-one 5'-phosphate + NADP(+) in the intracellular. 2,5-diamino-6-(5-phospho-D-ribitylamino)pyrimidin-4(3H)-one:NADP+ 1'-oxidoreductase (EC 1.1.1.302), encoded by CENSYa_1759.
- 2 H(+) + flavin mononucleotide + NADPH <=> FMNH2 + NADP(+) in the intracellular. FMNH2:NADP+ oxidoreductase (EC 1.5.1.-, 1.5.1.29, 1.5.1.38, 1.5.1.39), encoded by CENSYa_1558.
- 5,6-dimethylbenzimidazole + H2O + D-erythrose 4-phosphate(2-) <=> FMNH2 + dioxygen in the intracellular. R09083 (EC 1.14.99.40), encoded by CENSYa_1556.
- 2 H(+) + NADH(2-) + flavin mononucleotide <=> FMNH2 + NAD(+) in the intracellular. FMNH2:NAD+ oxidoreductase (EC 1.5.1.-, 1.5.1.29, 1.5.1.39, 1.5.1.41, 1.5.1.42), encoded by CENSYa_1558.
- 3 H2O + GTP <=> 2 H(+) + 2-amino-5-formylamino-6-(1-D-ribosylamino)pyrimidin-4(3H)-one 5'-phosphate + 2 phosphate in the intracellular. GTP 8,9-hydrolase (phosphate-forming) (EC 3.5.4.29), encoded by CENSYa_1757.

Genes: CENSYa_1755, CENSYa_1756, CENSYa_1754, CENSYa_0128, CENSYa_1759, CENSYa_1558, CENSYa_1556, CENSYa_1757